L-histidine biosynthesis in Methylobacterium haplocladii

Class: Amino-acid biosynthesis. Proteins placed by automatic annotation (unreviewed entries).

Sub-pathway: L-histidine from 5-phospho-alpha-D-ribose 1-diphosphate
Step 1 of 9: ATP phosphoribosyltransferase (EC 2.4.2.17). Genes: hisG (MHA02_17470, A0A512INS1)
  1-(5-phospho-beta-D-ribosyl)-ATP + diphosphate = 5-phospho-alpha-D-ribose 1-diphosphate + ATP [RHEA:18473]
Step 2 of 9: phosphoribosyl-ATP diphosphatase (EC 3.6.1.31). Genes: hisE (MHA02_00200, A0A512IIZ1)
  1-(5-phospho-beta-D-ribosyl)-ATP + H2O = 1-(5-phospho-beta-D-ribosyl)-5'-AMP + diphosphate + H(+) [RHEA:22828]
Step 3 of 9: phosphoribosyl-AMP cyclohydrolase (EC 3.5.4.19); phosphoribosyl-ATP diphosphatase (EC 3.6.1.31). Genes: hisI (MHA02_37150, A0A512IUE3)
  1-(5-phospho-beta-D-ribosyl)-5'-AMP + H2O = 1-(5-phospho-beta-D-ribosyl)-5-[(5-phospho-beta-D-ribosylamino)methylideneamino]imidazole-4-carboxamide [RHEA:20049]
  1-(5-phospho-beta-D-ribosyl)-ATP + H2O = 1-(5-phospho-beta-D-ribosyl)-5'-AMP + diphosphate + H(+) [RHEA:22828]
Step 4 of 9: 1-(5-phosphoribosyl)-5-[(5-phosphoribosylamino)methylideneamino]imidazole-4-carboxamide isomerase (EC 5.3.1.16). Genes: hisA (MHA02_00220, A0A512IIW7)
  1-(5-phospho-beta-D-ribosyl)-5-[(5-phospho-beta-D-ribosylamino)methylideneamino]imidazole-4-carboxamide = 5-[(5-phospho-1-deoxy-D-ribulos-1-ylimino)methylamino]-1-(5-phospho-beta-D-ribosyl)imidazole-4-carboxamide [RHEA:15469]
Step 5 of 9: imidazole glycerol-phosphate synthase (EC 4.3.2.10). Genes: hisF (MHA02_00210, A0A512IIV4)
  5-[(5-phospho-1-deoxy-D-ribulos-1-ylimino)methylamino]-1-(5-phospho-beta-D-ribosyl)imidazole-4-carboxamide + L-glutamine = D-erythro-1-(imidazol-4-yl)glycerol 3-phosphate + 5-amino-1-(5-phospho-beta-D-ribosyl)imidazole-4-carboxamide + L-glutamate + H(+) [RHEA:24793]
Step 5 of 9: imidazole glycerol-phosphate synthase (EC 4.3.2.10); glutaminase (EC 3.5.1.2). Genes: hisH (MHA02_00230, A0A512IIV7)
  5-[(5-phospho-1-deoxy-D-ribulos-1-ylimino)methylamino]-1-(5-phospho-beta-D-ribosyl)imidazole-4-carboxamide + L-glutamine = D-erythro-1-(imidazol-4-yl)glycerol 3-phosphate + 5-amino-1-(5-phospho-beta-D-ribosyl)imidazole-4-carboxamide + L-glutamate + H(+) [RHEA:24793]
  L-glutamine + H2O = L-glutamate + NH4(+) [RHEA:15889]
Step 6 of 9: imidazoleglycerol-phosphate dehydratase (EC 4.2.1.19). Genes: hisB (MHA02_00250, A0A512IIV0)
  D-erythro-1-(imidazol-4-yl)glycerol 3-phosphate = 3-(imidazol-4-yl)-2-oxopropyl phosphate + H2O [RHEA:11040]
Step 7 of 9: histidinol-phosphate transaminase (EC 2.6.1.9). Genes: hisC (MHA02_17610, A0A512INU0)
  L-histidinol phosphate + 2-oxoglutarate = 3-(imidazol-4-yl)-2-oxopropyl phosphate + L-glutamate [RHEA:23744]
Step 9 of 9: histidinol dehydrogenase (EC 1.1.1.23). Genes: hisD (MHA02_32950, A0A512IT58)
  L-histidinol + 2 NAD(+) + H2O = L-histidine + 2 NADH + 3 H(+) [RHEA:20641]
